# Fatty acid biosynthesis - Paenibacillus hunanensis
KEGG pathway phk00061
Organism: Paenibacillus hunanensis (Prokaryotes > Bacteria > Bacilli > Paenibacillus)
Genes are placed on KEGG's reference pathway by orthology. The organism may not use every step.
Class: Metabolism > Lipid metabolism

## Fatty acid biosynthesis, elongation (module M00083, complete in this genome)
1. Acetyl-[acyl-carrier protein] + Malonyl-[acyl-carrier protein] => Acetoacetyl-[acp]. Acetyl-[acyl-carrier protein] + Malonyl-[acyl-carrier protein] <=> Acetoacetyl-[acp] + CO2 + Acyl-carrier protein (R04355, EC 2.3.1.179). Catalysed by 3-oxoacyl-[acyl-carrier-protein] synthase II: fabF (SK066_12865), fabF (SK066_14855).
2. Acetoacetyl-[acp] <=> (3R)-3-Hydroxybutanoyl-[acyl-carrier protein]. (3R)-3-Hydroxybutanoyl-[acyl-carrier protein] + NADP+ <=> Acetoacetyl-[acp] + NADPH + H+ (R04533, EC 1.1.1.100). Catalysed by 3-oxoacyl-[acyl-carrier protein] reductase: SK066_10750, SK066_11735, SK066_11795, fabG (SK066_14255), fabG (SK066_14865), SK066_03485, SK066_05095.
3. (3R)-3-Hydroxybutanoyl-[acyl-carrier protein] <=> But-2-enoyl-[acyl-carrier protein]. (3R)-3-Hydroxybutanoyl-[acyl-carrier protein] <=> But-2-enoyl-[acyl-carrier protein] + H2O (R04428, EC 4.2.1.59). Catalysed by 3-hydroxyacyl-[acyl-carrier-protein] dehydratase: fabZ (SK066_03250).
4. But-2-enoyl-[acyl-carrier protein] <=> Butyryl-[acp]. Butyryl-[acp] + NAD+ <=> But-2-enoyl-[acyl-carrier protein] + NADH + H+ (R04429, EC 1.3.1.9). Catalysed by enoyl-[acyl-carrier protein] reductase / trans-2-enoyl-CoA reductase (NAD+): fabV (SK066_06835).
5. Butyryl-[acp] + Malonyl-[acyl-carrier protein] => 3-Oxohexanoyl-[acp]. Butyryl-[acp] + Malonyl-[acyl-carrier protein] <=> 3-Oxohexanoyl-[acp] + CO2 + Acyl-carrier protein (R04952, EC 2.3.1.179). Catalysed by 3-oxoacyl-[acyl-carrier-protein] synthase II: fabF.
6. 3-Oxohexanoyl-[acp] <=> (3R)-3-Hydroxyhexanoyl-[acyl-carrier protein]. (3R)-3-Hydroxyhexanoyl-[acyl-carrier protein] + NADP+ <=> 3-Oxohexanoyl-[acp] + NADPH + H+ (R04953, EC 1.1.1.100). Catalysed by 3-oxoacyl-[acyl-carrier protein] reductase: SK066_10750, SK066_11735, SK066_11795, fabG, SK066_03485, SK066_05095.
7. (3R)-3-Hydroxyhexanoyl-[acyl-carrier protein] <=> trans-Hex-2-enoyl-[acp]. (3R)-3-Hydroxyhexanoyl-[acyl-carrier protein] <=> trans-Hex-2-enoyl-[acp] + H2O (R04954, EC 4.2.1.59). Catalysed by 3-hydroxyacyl-[acyl-carrier-protein] dehydratase: fabZ.
8. trans-Hex-2-enoyl-[acp] <=> Hexanoyl-[acp]. Hexanoyl-[acp] + NAD+ <=> trans-Hex-2-enoyl-[acp] + NADH + H+ (R04955, EC 1.3.1.9). Catalysed by enoyl-[acyl-carrier protein] reductase / trans-2-enoyl-CoA reductase (NAD+): fabV.
9. Hexanoyl-[acp] + Malonyl-[acyl-carrier protein] => 3-Oxooctanoyl-[acp]. Hexanoyl-[acp] + Malonyl-[acyl-carrier protein] <=> 3-Oxooctanoyl-[acp] + CO2 + Acyl-carrier protein (R04957, EC 2.3.1.179). Catalysed by 3-oxoacyl-[acyl-carrier-protein] synthase II: fabF.
10. 3-Oxooctanoyl-[acp] <=> (3R)-3-Hydroxyoctanoyl-[acyl-carrier protein]. (3R)-3-Hydroxyoctanoyl-[acyl-carrier protein] + NADP+ <=> 3-Oxooctanoyl-[acp] + NADPH + H+ (R04536, EC 1.1.1.100). Catalysed by 3-oxoacyl-[acyl-carrier protein] reductase: SK066_10750, SK066_11735, SK066_11795, fabG, SK066_03485, SK066_05095.
11. (3R)-3-Hydroxyoctanoyl-[acyl-carrier protein] <=> trans-Oct-2-enoyl-[acp]. (3R)-3-Hydroxyoctanoyl-[acyl-carrier protein] <=> trans-Oct-2-enoyl-[acp] + H2O (R04537, EC 4.2.1.59). Catalysed by 3-hydroxyacyl-[acyl-carrier-protein] dehydratase: fabZ.
12. trans-Oct-2-enoyl-[acp] <=> Octanoyl-[acp]. Octanoyl-[acp] + NAD+ <=> trans-Oct-2-enoyl-[acp] + NADH + H+ (R04958, EC 1.3.1.9). Catalysed by enoyl-[acyl-carrier protein] reductase / trans-2-enoyl-CoA reductase (NAD+): fabV.
13. Octanoyl-[acp] + Malonyl-[acyl-carrier protein] => 3-Oxodecanoyl-[acp]. Octanoyl-[acp] + Malonyl-[acyl-carrier protein] <=> 3-Oxodecanoyl-[acp] + CO2 + Acyl-carrier protein (R04960, EC 2.3.1.179). Catalysed by 3-oxoacyl-[acyl-carrier-protein] synthase II: fabF.
14. 3-Oxodecanoyl-[acp] <=> (3R)-3-Hydroxydecanoyl-[acyl-carrier protein]. (3R)-3-Hydroxydecanoyl-[acyl-carrier protein] + NADP+ <=> 3-Oxodecanoyl-[acp] + NADPH (R04534, EC 1.1.1.100). Catalysed by 3-oxoacyl-[acyl-carrier protein] reductase: SK066_10750, SK066_11735, SK066_11795, fabG, SK066_03485, SK066_05095.
15. (3R)-3-Hydroxydecanoyl-[acyl-carrier protein] <=> trans-Dec-2-enoyl-[acp]. (3R)-3-Hydroxydecanoyl-[acyl-carrier protein] <=> trans-Dec-2-enoyl-[acp] + H2O (R04535, EC 4.2.1.59). Catalysed by 3-hydroxyacyl-[acyl-carrier-protein] dehydratase: fabZ.
16. trans-Dec-2-enoyl-[acp] <=> Decanoyl-[acp]. Decanoyl-[acp] + NAD+ <=> trans-Dec-2-enoyl-[acp] + NADH + H+ (R04961, EC 1.3.1.9). Catalysed by enoyl-[acyl-carrier protein] reductase / trans-2-enoyl-CoA reductase (NAD+): fabV.
17. Decanoyl-[acp] + Malonyl-[acyl-carrier protein] => 3-Oxododecanoyl-[acp]. Decanoyl-[acp] + Malonyl-[acyl-carrier protein] <=> 3-Oxododecanoyl-[acp] + CO2 + Acyl-carrier protein (R04963, EC 2.3.1.179). Catalysed by 3-oxoacyl-[acyl-carrier-protein] synthase II: fabF.
18. 3-Oxododecanoyl-[acp] <=> (3R)-3-Hydroxydodecanoyl-[acyl-carrier protein]. (3R)-3-Hydroxydodecanoyl-[acyl-carrier protein] + NADP+ <=> 3-Oxododecanoyl-[acp] + NADPH + H+ (R04964, EC 1.1.1.100). Catalysed by 3-oxoacyl-[acyl-carrier protein] reductase: SK066_10750, SK066_11735, SK066_11795, fabG, SK066_03485, SK066_05095.
19. (3R)-3-Hydroxydodecanoyl-[acyl-carrier protein] <=> trans-Dodec-2-enoyl-[acp]. (3R)-3-Hydroxydodecanoyl-[acyl-carrier protein] <=> trans-Dodec-2-enoyl-[acp] + H2O (R04965, EC 4.2.1.59). Catalysed by 3-hydroxyacyl-[acyl-carrier-protein] dehydratase: fabZ.
20. trans-Dodec-2-enoyl-[acp] <=> Dodecanoyl-[acyl-carrier protein]. Dodecanoyl-[acyl-carrier protein] + NAD+ <=> trans-Dodec-2-enoyl-[acp] + NADH + H+ (R04724, EC 1.3.1.9). Catalysed by enoyl-[acyl-carrier protein] reductase / trans-2-enoyl-CoA reductase (NAD+): fabV.
21. Dodecanoyl-[acyl-carrier protein] + Malonyl-[acyl-carrier protein] => 3-Oxotetradecanoyl-[acp]. Dodecanoyl-[acyl-carrier protein] + Malonyl-[acyl-carrier protein] <=> 3-Oxotetradecanoyl-[acp] + CO2 + Acyl-carrier protein (R04726, EC 2.3.1.179). Catalysed by 3-oxoacyl-[acyl-carrier-protein] synthase II: fabF.
22. 3-Oxotetradecanoyl-[acp] <=> (3R)-3-Hydroxytetradecanoyl-[acyl-carrier protein]. (3R)-3-Hydroxytetradecanoyl-[acyl-carrier protein] + NADP+ <=> 3-Oxotetradecanoyl-[acp] + NADPH + H+ (R04566, EC 1.1.1.100). Catalysed by 3-oxoacyl-[acyl-carrier protein] reductase: SK066_10750, SK066_11735, SK066_11795, fabG, SK066_03485, SK066_05095.
23. (3R)-3-Hydroxytetradecanoyl-[acyl-carrier protein] <=> trans-Tetradec-2-enoyl-[acp]. (3R)-3-Hydroxytetradecanoyl-[acyl-carrier protein] <=> trans-Tetradec-2-enoyl-[acp] + H2O (R04568, EC 4.2.1.59). Catalysed by 3-hydroxyacyl-[acyl-carrier-protein] dehydratase: fabZ.
24. trans-Tetradec-2-enoyl-[acp] <=> Tetradecanoyl-[acp]. Tetradecanoyl-[acp] + NAD+ <=> trans-Tetradec-2-enoyl-[acp] + NADH + H+ (R04966, EC 1.3.1.9). Catalysed by enoyl-[acyl-carrier protein] reductase / trans-2-enoyl-CoA reductase (NAD+): fabV.
25. Tetradecanoyl-[acp] + Malonyl-[acyl-carrier protein] => 3-Oxohexadecanoyl-[acp]. Tetradecanoyl-[acp] + Malonyl-[acyl-carrier protein] <=> 3-Oxohexadecanoyl-[acp] + CO2 + Acyl-carrier protein (R04968, EC 2.3.1.179). Catalysed by 3-oxoacyl-[acyl-carrier-protein] synthase II: fabF.
26. 3-Oxohexadecanoyl-[acp] <=> (3R)-3-Hydroxypalmitoyl-[acyl-carrier protein]. (3R)-3-Hydroxypalmitoyl-[acyl-carrier protein] + NADP+ <=> 3-Oxohexadecanoyl-[acp] + NADPH + H+ (R04543, EC 1.1.1.100). Catalysed by 3-oxoacyl-[acyl-carrier protein] reductase: SK066_10750, SK066_11735, SK066_11795, fabG, SK066_03485, SK066_05095.
27. (3R)-3-Hydroxypalmitoyl-[acyl-carrier protein] <=> trans-Hexadec-2-enoyl-[acp]. (3R)-3-Hydroxypalmitoyl-[acyl-carrier protein] <=> trans-Hexadec-2-enoyl-[acp] + H2O (R04544, EC 4.2.1.59). Catalysed by 3-hydroxyacyl-[acyl-carrier-protein] dehydratase: fabZ.
28. trans-Hexadec-2-enoyl-[acp] <=> Hexadecanoyl-[acp]. Hexadecanoyl-[acp] + NAD+ <=> trans-Hexadec-2-enoyl-[acp] + NADH + H+ (R04969, EC 1.3.1.9). Catalysed by enoyl-[acyl-carrier protein] reductase / trans-2-enoyl-CoA reductase (NAD+): fabV.

## Fatty acid biosynthesis, initiation (module M00082, complete in this genome)
1. Acetyl-CoA <=> Malonyl-CoA. ATP + Acetyl-CoA + HCO3- <=> ADP + Orthophosphate + Malonyl-CoA (R00742, EC 6.4.1.2). Catalysed by acetyl-CoA carboxylase, biotin carboxylase subunit: accC (SK066_08865); acetyl-CoA carboxylase carboxyl transferase subunit alpha: SK066_16115; acetyl-CoA carboxylase carboxyl transferase subunit beta: accD (SK066_16120); acetyl-CoA carboxylase biotin carboxyl carrier protein: accB (SK066_08860).
2. Malonyl-CoA => Malonyl-[acyl-carrier protein]. Malonyl-CoA + Acyl-carrier protein <=> CoA + Malonyl-[acyl-carrier protein] (R01626, EC 2.3.1.39). Catalysed by [acyl-carrier-protein] S-malonyltransferase: fabD (SK066_14870).
3. From the substrate of step 1: Acetyl-CoA => Acetyl-[acyl-carrier protein]. Reaction R01624. No gene is listed for this step.
4. Acetyl-[acyl-carrier protein] + Malonyl-[acyl-carrier protein] => Acetoacetyl-[acp]. Reaction R04355 (fabF), as in step 1 of module M00083.
  Alternative to steps 3-4: Acetyl-CoA + Malonyl-[acyl-carrier protein] => Acetoacetyl-[acp]. Acetyl-CoA + Malonyl-[acyl-carrier protein] <=> Acetoacetyl-[acp] + CoA + CO2 (R10707, EC 2.3.1.180). Catalysed by 3-oxoacyl-[acyl-carrier-protein] synthase III: SK066_14875, SK066_20895, SK066_03840.

## Further reactions
  Acyl-[acyl-carrier protein] + Malonyl-[acyl-carrier protein] => 3-Oxoacyl-[acyl-carrier protein]. Acyl-[acyl-carrier protein] + Malonyl-[acyl-carrier protein] <=> 3-Oxoacyl-[acyl-carrier protein] + CO2 + Acyl-carrier protein (R02768, EC 2.3.1.179). Catalysed by 3-oxoacyl-[acyl-carrier-protein] synthase II: fabF.
  3-Oxoacyl-[acyl-carrier protein] <=> (3R)-3-Hydroxyacyl-[acyl-carrier protein]. (3R)-3-Hydroxyacyl-[acyl-carrier protein] + NADP+ <=> 3-Oxoacyl-[acyl-carrier protein] + NADPH + H+ (R02767, EC 1.1.1.100). Catalysed by 3-oxoacyl-[acyl-carrier protein] reductase: SK066_10750, SK066_11735, SK066_11795, fabG, SK066_03485, SK066_05095.
  (3R)-3-Hydroxyacyl-[acyl-carrier protein] <=> trans-2,3-Dehydroacyl-[acyl-carrier protein]. (3R)-3-Hydroxyacyl-[acyl-carrier protein] <=> trans-2,3-Dehydroacyl-[acyl-carrier protein] + H2O (R10208, EC 4.2.1.59). Catalysed by 3-hydroxyacyl-[acyl-carrier-protein] dehydratase: fabZ.
  trans-2,3-Dehydroacyl-[acyl-carrier protein] <=> Acyl-[acyl-carrier protein]. Acyl-[acyl-carrier protein] + NAD+ <=> trans-2,3-Dehydroacyl-[acyl-carrier protein] + NADH + H+ (R01403, EC 1.3.1.9). Catalysed by enoyl-[acyl-carrier protein] reductase / trans-2-enoyl-CoA reductase (NAD+): fabV.
  Hexadecanoyl-[acp] + Malonyl-[acyl-carrier protein] => 3-Oxostearoyl-[acp]. Hexadecanoyl-[acp] + Malonyl-[acyl-carrier protein] <=> 3-Oxostearoyl-[acp] + Acyl-carrier protein + CO2 (R07762, EC 2.3.1.179). Catalysed by 3-oxoacyl-[acyl-carrier-protein] synthase II: fabF.
  3-Oxostearoyl-[acp] <=> (3R)-3-Hydroxyoctadecanoyl-[acyl-carrier protein]. 3-Oxostearoyl-[acp] + NADPH + H+ <=> (3R)-3-Hydroxyoctadecanoyl-[acyl-carrier protein] + NADP+ (R07763, EC 1.1.1.100). Catalysed by 3-oxoacyl-[acyl-carrier protein] reductase: SK066_10750, SK066_11735, SK066_11795, fabG, SK066_03485, SK066_05095.
  (3R)-3-Hydroxyoctadecanoyl-[acyl-carrier protein] <=> (2E)-Octadecenoyl-[acp]. (3R)-3-Hydroxyoctadecanoyl-[acyl-carrier protein] <=> (2E)-Octadecenoyl-[acp] + H2O (R07764, EC 2.3.1.-, 4.2.1.-). Catalysed by 3-hydroxyacyl-[acyl-carrier-protein] dehydratase: fabZ.

## Other genes on the map
  acpP (SK066_14860): acyl carrier protein [K02078]

## Modules complete in this genome
  Fatty acid biosynthesis, initiation (M00082)
  Fatty acid biosynthesis, elongation (M00083)
